Organism: Gossypium raimondii
Source: PlantGSEA

Genes (5):
Gorai.005G165900 Gorai.002G182600 Gorai.008G094300 Gorai.008G015800 Gorai.008G046600

Gene list: GONG_MIR394
Predicted targets of miR394
